C5-Branched dibasic acid metabolism - Echinicola vietnamensis
KEGG pathway evi00660
Organism: Echinicola vietnamensis (Prokaryotes > Bacteria > Bacteroidota > Echinicola)
Derived from the reference map by orthology, which does not show that the pathway is active here.
Class: Metabolism > Carbohydrate metabolism

## Isoleucine biosynthesis, pyruvate => 2-oxobutanoate (module M00535, complete in this genome)
1. Pyruvate => (R)-2-Methylmalate. Acetyl-CoA + Pyruvate + H2O <=> (R)-2-Methylmalate + CoA (R07399, EC 2.3.3.21). Catalysed by (R)-citramalate synthase: Echvi_2061.
2. (R)-2-Methylmalate <=> 2-Methylmaleate. (R)-2-Methylmalate <=> 2-Methylmaleate + H2O (R03896, EC 4.2.1.35). Catalysed by 3-isopropylmalate/(R)-2-methylmalate dehydratase large subunit: Echvi_2059; 3-isopropylmalate/(R)-2-methylmalate dehydratase small subunit: Echvi_2060.
3. 2-Methylmaleate <=> D-erythro-3-Methylmalate. 2-Methylmaleate + H2O <=> D-erythro-3-Methylmalate (R03898, EC 4.2.1.35). Catalysed by 3-isopropylmalate/(R)-2-methylmalate dehydratase large subunit: Echvi_2059; 3-isopropylmalate/(R)-2-methylmalate dehydratase small subunit: Echvi_2060.
4. D-erythro-3-Methylmalate <=> 2-Oxobutanoate. 2-Oxobutanoate + CO2 + NADH + H+ <=> D-erythro-3-Methylmalate + NAD+ (R00994, EC 1.1.1.85). Catalysed by 3-isopropylmalate dehydrogenase: Echvi_2062.

## Further reactions
  Pyruvate => (S)-2-Acetolactate. (S)-2-Acetolactate + CO2 <=> 2 Pyruvate (R00226, EC 2.2.1.6). Catalysed by acetolactate synthase I/II/III large subunit: Echvi_2056; acetolactate synthase I/III small subunit: Echvi_2057.
  Itaconate <=> Itaconyl-CoA. ATP + Itaconate + CoA <=> ADP + Orthophosphate + Itaconyl-CoA (R02404, EC 6.2.1.5). Catalysed by succinyl-CoA synthetase alpha subunit: Echvi_0015; succinyl-CoA synthetase beta subunit: Echvi_2908.

## Modules complete in this genome
  Isoleucine biosynthesis, pyruvate => 2-oxobutanoate (M00535)
